(R)-pantothenate biosynthesis in Hydrogenovibrio thermophilus

Class: Cofactor biosynthesis. Proteins placed by automatic annotation (unreviewed entries).

Sub-pathway: (R)-pantoate from 3-methyl-2-oxobutanoate
Step 1 of 2: 3-methyl-2-oxobutanoate hydroxymethyltransferase (EC 2.1.2.11). Genes: panB (EPV75_08205, A0A410H400)
  (6R)-5,10-methylene-5,6,7,8-tetrahydrofolate + 3-methyl-2-oxobutanoate + H2O = 2-dehydropantoate + (6S)-5,6,7,8-tetrahydrofolate [RHEA:11824]

Sub-pathway: beta-alanine from L-aspartate
Step 1 of 1: aspartate 1-decarboxylase (EC 4.1.1.11). Genes: panD (EPV75_08185, A0A410H3Z6)
  L-aspartate + H(+) = beta-alanine + CO2 [RHEA:19497]

Sub-pathway: (R)-pantothenate from (R)-pantoate and beta-alanine
Step 1 of 1: pantoate--beta-alanine ligase (AMP-forming) (EC 6.3.2.1). Genes: panC (EPV75_08200, A0A410H3Y5)
  (R)-pantoate + beta-alanine + ATP = (R)-pantothenate + AMP + diphosphate + H(+) [RHEA:10912]
